KBase model GCF_001011155.1: Ubiquinone and other terpenoid-quinone biosynthesis
Organism: Hoeflea sp. IMCC20628
15 reactions and 13 genes.
The model file names no subsystems; reactions are grouped by the subsystem or pathway that their identifiers have in BiGG, VMH, KEGG or MetaCyc, so a group may be only a fragment of its pathway.

reaction | equation | compartment | EC | gene rule | PMID
rxn00527_c0: L-Tyrosine:2-oxoglutarate aminotransferase | 2-Oxoglutarate + L-Tyrosine <-> L-Glutamate + p-hydroxyphenylpyruvate | cytosol | 2.6.1.1, 2.6.1.5, 2.6.1.57 | (IMCC20628_RS14635 and IMCC20628_RS17795 and IMCC20628_RS04620 and IMCC20628_RS08900 and IMCC20628_RS01050 and IMCC20628_RS03655 and IMCC20628_RS05570) or (IMCC20628_RS22480 and IMCC20628_RS05370) | -
rxn01827_c0: 4-Hydroxyphenylpyruvate:oxygen oxidoreductase (hydroxylating,decarboxylating) | O2 + p-hydroxyphenylpyruvate <-> CO2 + Homogentisate | cytosol | 1.13.11.27 | IMCC20628_RS03570 | -
rxn01258_c0: Chorismate hydroxymutase | Chorismate -> Isochorismate | cytosol | 5.4.4.2, 5.4.99.6 | - | -
rxn02832_c0: (1R,6R)-6-hydroxy-2-succinylcyclohexa-2,4-diene-1-carboxylate hydrolyase (2-succinylbenzoate-forming) | SHCHC -> H2O + Succinylbenzoate | cytosol | 4.2.1.113 | - | -
rxn02831_c0: O-Succinylbenzoate:CoA ligase (AMP-forming) | ATP + CoA + Succinylbenzoate -> PPi + AMP + H+ + Succinylbenzoyl-CoA | cytosol | 6.2.1.26 | - | -
rxn02898_c0: O-Succinylbenzoyl-CoA 1,4-dihydroxy-2-naphthoate-lyase | Succinylbenzoyl-CoA -> CoA + 1-4-Dihydroxy-2-naphthoate | cytosol | 4.1.3.36 | - | -
rxn00966_c0: chorismate pyruvate-lyase (4-hydroxybenzoate-forming) | Chorismate -> Pyruvate + 4-Hydroxybenzoate | cytosol | 4.1.3.40 | - | -
rxn05034_c0: solanesyl-diphosphate:4-hydroxybenzoate nonaprenyltransferase | 4-Hydroxybenzoate + Solanesyl diphosphate <-> PPi + H+ + Nonaprenyl-4-hydroxybenzoate | cytosol | 2.5.1.39 | IMCC20628_RS13970 | -
rxn03893_c0: all-trans-octaprenyl-diphosphate:4-hydroxybenzoate 3-octaprenyltransferase | 4-Hydroxybenzoate + Farnesylfarnesylgeraniol -> PPi + H+ + 3-Octaprenyl-4-hydroxybenzoate | cytosol | 2.5.1.-, 2.5.1.39 | IMCC20628_RS13970 | -
rxn03393_c0: 3-octaprenyl-4-hydroxybenzoate carboxy-lyase | H+ + 3-Octaprenyl-4-hydroxybenzoate -> CO2 + 2-Octaprenylphenol | cytosol | 4.1.1.- | - | -
rxn03394_c0: rxn03394 | NADPH + O2 + H+ + 2-Octaprenylphenol -> H2O + NADP + 2-Octaprenyl-6-hydroxyphenol | cytosol | 1.14.13.- | IMCC20628_RS19125 | -
rxn03395_c0: S-adenosyl-L-methionine:3-(all-trans-octaprenyl)benzene-1,2-diol 2-O-methyltransferase | S-Adenosyl-L-methionine + 2-Octaprenyl-6-hydroxyphenol <-> S-Adenosyl-homocysteine + H+ + 2-Octaprenyl-6-methoxyphenol | cytosol | 2.1.1.222 | IMCC20628_RS22735 | -
rxn11946_c0: 3-demethylubiquinone-9 3-o-methyltransferase | S-Adenosyl-L-methionine + 2-Octaprenyl-3-methyl-5-hydroxy-6-methoxy-1,4-benzoquinone <-> S-Adenosyl-homocysteine + H+ + Ubiquinone-8 | cytosol | 2.1.1.64 | IMCC20628_RS22735 | -
rxn03397_c0 | S-Adenosyl-L-methionine + 2-Octaprenyl-6-methoxy-1,4-benzoquinone -> S-Adenosyl-homocysteine + H+ + 2-Octaprenyl-3-methyl-6-methoxy-1,4-benzoquinone | cytosol | 2.1.1.201 | - | -
rxn04139_c0: 2-Octaprenyl-3-methyl-6-methoxy-1,4-benzoquinone ,NADPH2:oxygen oxidoreductase | NADPH + O2 + H+ + 2-Octaprenyl-3-methyl-6-methoxy-1,4-benzoquinone -> H2O + NADP + 2-Octaprenyl-3-methyl-5-hydroxy-6-methoxy-1,4-benzoquinone | cytosol | 1.14.13.- | - | -

Genes: IMCC20628_RS22735, IMCC20628_RS13970, IMCC20628_RS14635, IMCC20628_RS17795, IMCC20628_RS04620, IMCC20628_RS08900, IMCC20628_RS01050, IMCC20628_RS03655, IMCC20628_RS05570, IMCC20628_RS22480, IMCC20628_RS05370, IMCC20628_RS03570, IMCC20628_RS19125